Organism: Gaeumannomyces tritici R3-111a-1. Proteins placed by automatic annotation (unreviewed entries).

Other members. Genes: 20346275 (J3NX07), 20349264 (J3P5L6)

Pathway: protein neddylation (protein modification) in Gaeumannomyces tritici R3-111a-1.
